Organism: Coffea canephora
Source: MapMan bin assignment (PLAZA 5.0)

Complex/Cyclosome (APC/C)-dependent ubiquitination (19):
Cc08_g04380, Cc01_g06110, Cc05_g01430, Cc04_g15930, Cc03_g02160, Cc07_g09670, Cc06_g16370, Cc11_g12720, Cc10_g10070, Cc01_g06180, Cc02_g12490, Cc08_g13760, Cc02_g00420, Cc01_g11370, Cc01_g06160, Cc02_g07630, Cc02_g31350, Cc05_g10990, Cc02_g06280

MapMan bin: Cell cycle organisation > mitosis and meiosis > metaphase to anaphase transition
Identifier: 13.3.3
Parent bin: Cell cycle organisation > mitosis and meiosis
Child terms with annotated genes: Cell cycle organisation > mitosis and meiosis > metaphase to anaphase transition > Anaphase-Promoting Complex/Cyclosome (APC/C)-dependent ubiquitination (19)
